pyrimidine deoxyribonucleosides salvage

Organism: Oryza glaberrima
Source: OglaberrimaCyc enzyme list, placed on PMN pathways by enzyme name (computationally predicted pathway/genome database)

Identifier: PWY-7199
Pathway class: Pyrimidine Nucleotide Salvage
Part of: superpathway of pyrimidine deoxyribonucleoside salvage
Linked pathways: dTMP -> pyrimidine deoxyribonucleotide phosphorylation; dCMP -> pyrimidine deoxyribonucleotide phosphorylation
Evidence in the reference record: computational

Summary (from the reference record of this pathway):
General Background Deoxyribonucleotides are synthesised de novo at the diphosphate level through reduction of the 2’-hydroxyl group of the corresponding ribonucleotides (see pyrimidine deoxyribonucleotides de novo biosynthesis I). This reduction is mediated by the key enzyme ribonucleoside-diphosphate reductase. The de novo synthesis of ribonucleotides is very expensive, and organisms have adapted to salvage potential precursors from their environment. Since nucleotides can not be imported into the cell due to the negative charge of the phosphate groups, salvage is limited to free bases and nucleosides. Salvage is very important for many types of organisms and cells. It has been shown that in quiescent or terminally differentiated mammalian cells, resting in the G0 phase, ribonucleotide reductase is not produced due to a block during transcription and the cells rely on salvage for deoxyribonucleotides for DNA repair [PMID 3044582, 1696835]. Similarly, the salvage pathway is the sole provider of deoxyribonucleotides to be used in DNA repair or mitochondrial DNA replication in G1 cells. Studies with the plant Arabidopsis thaliana showed that uracil salvage is necessary for early development [PMID 19563437] and that uridine salvage plays a crucial role in photoassimilate allocation and partioning [PMID 21828290]. The deoxyribonucleosides enter through the cell membrane by facilitated diffusion via a low affinity, high capacity, non-concentrative nucleoside carrier protein with a wide specificity, possessed by almost all animal cells [PMID 3048401]. The next step in the salvage pathway is the phosphorylation of the nucleosides to monophosphates. Once phosphorylation occurs, the nucleotides are trapped intracellularly due to their negative charge. About This Pathway Deoxyribonucleoside kinases salvage deoxyribonucleosides by phosphorylating them at the 5' position. The key enzymes in the salvage of pyrimidine deoxyribonucleosides are thymidine kinase (EC 2.7.1.21) (which also phosphorylates deoxyuridine) and deoxycytidine kinase (EC 2.7.1.74). This salvage pathway is well characterized in bacteria [PMID 402352], mammals [PMID 7494863], and plants [PMID 22897443]. Mammalian cells contain both of these kinases. In humans deoxycytidine kinase is encoded by the DCK gene, while two isozymes, encoded by TK1 and TK2, catalyze thymidine kinase activity [PMID 6281270, 8380161]. Arabidopsis thaliana posseses two thymidine kinase genes (TK1a and TK1b), and a broad substrate range deoxynucleoside kinase encoded by a single DNK gene that can phosphorylate both 2'-deoxyuridine and 2'-deoxycytidine [PMID 22897443]. Most eubacteria also employ this salvage pathway. However, some organisms, including Escherichia coli and Salmonella enterica enterica serovar Typhi, lack the enzyme that phosphorylates deoxycytidine. The yeast Saccharomyces cerevisiae does not have any deoxyribonucleoside kinases, and thus does not possess this pathway. In addition to these two kinases, the pathway also shows how 2'-deoxycytidine can be salvaged for the synthesis of deoxythymidine nucleotides. This is enabled by deamination to 2'-deoxyuridine, followed by phosphorylation by thymidine kinase to form dUMP. The latter can be converted directly to dTMP by the action of thymidylate synthase (EC 2.1.1.45).

Steps:
1. H+ + H2O + 2'-deoxycytidine => 2'-deoxyuridine + ammonium (EC 3.5.4.5; CYTIDEAM-RXN)
   enzyme: deoxycytidine deaminase, encoded by ORGLA06G0173200, ORGLA01G0237200
2. 2'-deoxyuridine + ATP => H+ + dUMP + ADP (EC 2.7.1.145, 2.7.1.21; DURIDKI-RXN)
   no enzyme is linked to this step in the database
3. a 5,10-methylenetetrahydrofolate + dUMP => dTMP + a 7,8-dihydrofolate (EC 2.1.1.45; THYMIDYLATESYN-RXN)
   enzyme: thymidylate synthase, encoded by ORGLA12G0101900, ORGLA11G0116900
4. thymidine + ATP => H+ + dTMP + ADP (EC 2.7.1.145, 2.7.1.21; THYKI-RXN)
   enzyme: thymidine kinase, encoded by ORGLA03G0008100
5. 2'-deoxycytidine + a nucleoside triphosphate => dCMP + a nucleoside diphosphate + H+ (EC 2.7.1.74; DEOXYCYTIDINE-KINASE-RXN)
   enzyme: 2'-deoxycytidine kinase, encoded by ORGLA01G0328700, ORGLA05G0150200
   follows step 1

Genes (7): ORGLA06G0173200, ORGLA01G0237200, ORGLA12G0101900, ORGLA11G0116900, ORGLA03G0008100, ORGLA01G0328700, ORGLA05G0150200
